Carbohydrate-active enzymes of one genome, by CAZy family (locus or protein name [GenBank protein]).
Glycoside Hydrolases (GH) in 12 proteins; GlycosylTransferases (GT) in 33 proteins; Carbohydrate Esterases (CE) in 1 proteins; Carbohydrate-Binding Modules (CBM) in 3 proteins

GH3 (1): FYA64_07315 (NagZ) [QGE22582.1]
GH23 (2): FYA64_07605 [QGE22627.1]; FYA64_17705 [QGE24647.1]
GH23+CBM50+CBM50 (1): FYA64_03175 [QGE21942.1]
GH31 (1): FYA64_15065 [QGE23776.1]
GH102 (1): FYA64_01630 [QGE21678.1]
GH103 (2): FYA64_05120 (MltB) [QGE22236.1]; FYA64_04940 [QGE22204.1]
GH105 (1): FYA64_01310 [QGE21627.1]
GHnc (3): FYA64_15715 [QGE23872.1]; FYA64_09565 (MltG) [QGE22923.1]; FYA64_02020 [QGE21746.1]
GT2 (4): FYA64_05445 [QGE22289.1]; FYA64_13625 [QGE23551.1]; FYA64_10375 (fragment) [QGE24507.1]; FYA64_03265 [QGE21954.1]
GT4 (12): FYA64_00475 (fragment) [QGE21493.1]; FYA64_01130 [QGE21602.1]; FYA64_05435 [QGE22287.1]; FYA64_12785 [QGE23425.1]; FYA64_05460 [QGE22292.1]; FYA64_14255 [QGE23656.1]; FYA64_10350 [QGE23052.1]; FYA64_18125 [QGE24277.1]; FYA64_17780 [QGE24214.1]; FYA64_14235 [QGE23653.1]; FYA64_05450 [QGE22290.1]; FYA64_14240 [QGE23654.1]
GT9 (2): FYA64_05475 [QGE22295.1]; FYA64_17960 (WaaC) [QGE24248.1]
GT19 (1): FYA64_09695 (LpxB) [QGE22944.1]
GT28 (1): FYA64_03605 (MurG) [QGE22002.1]
GT30 (1): FYA64_17955 [QGE24247.1]
GT51 (4): FYA64_00400 [QGE21481.1]; FYA64_02705 (MtgA) [QGE21866.1]; FYA64_06195 (PbpC) [QGE22399.1]; FYA64_06500 [QGE22450.1]
GT104 (1): FYA64_15735 (EarP) [QGE23875.1]
GT107+GT107 (1): FYA64_15010 (fragment) [QGE24601.1]
GT119 (2): FYA64_01955 (RodA) [QGE21735.1]; FYA64_03600 (FtsW) [QGE22001.1]
GT121 (3): FYA64_17985 [QGE24253.1]; FYA64_13035 [QGE23467.1]; FYA64_11560 (fragment) [QGE23248.1]
GTnc (1): FYA64_11575 [QGE23249.1]
CE11 (1): FYA64_03635 [QGE22008.1]
CBM50 (2): FYA64_10715 [QGE24515.1]; FYA64_06810 [QGE22495.1]

Together, these records describe Bordetella holmesii H359.